Organism: Methylobacterium mesophilicum SR1.6/6. Proteins placed by automatic annotation (unreviewed entries).

Sub-pathway: D-ribose 5-phosphate from D-ribulose 5-phosphate (non-oxidative stage)
Step 1 of 1: ribose-5-phosphate isomerase (EC 5.3.1.6). Genes: rpiA (MMSR116_06830, A0A6B9FI01)
  aldehydo-D-ribose 5-phosphate = D-ribulose 5-phosphate [RHEA:14657]

Sub-pathway: D-glyceraldehyde 3-phosphate and beta-D-fructose 6-phosphate from D-ribose 5-phosphate and D-xylulose 5-phosphate (non-oxidative stage)
Step 2 of 3: transaldolase (EC 2.2.1.2). Genes: tal (MMSR116_20160, A0A6B9FSN2)
  D-sedoheptulose 7-phosphate + D-glyceraldehyde 3-phosphate = D-erythrose 4-phosphate + beta-D-fructose 6-phosphate [RHEA:17053]

Sub-pathway: D-ribulose 5-phosphate from D-glucose 6-phosphate (oxidative stage)
Step 1 of 3: glucose-6-phosphate dehydrogenase (NADP(+)) (EC 1.1.1.49); glucose-6-phosphate dehydrogenase [NAD(P)(+)] (EC 1.1.1.363). Genes: zwf (MMSR116_05540, A0A6B9FH46), zwf (MMSR116_10175, A0A6B9FM08)
  D-glucose 6-phosphate + NADP(+) = 6-phospho-D-glucono-1,5-lactone + NADPH + H(+) [RHEA:15841]
Step 2 of 3: 6-phosphogluconolactonase (EC 3.1.1.31). Genes: pgl (MMSR116_20150, A0A6B9FN13)
  6-phospho-D-glucono-1,5-lactone + H2O = 6-phospho-D-gluconate + H(+) [RHEA:12556]

Not placed at a step:
Other members. Genes: gnd (MMSR116_20155, A0A6B9FSH6)

Pathway: pentose phosphate pathway (carbohydrate degradation) in Methylobacterium mesophilicum SR1.6/6.
